# Nucleotide excision repair - Hymenobacter tibetensis
KEGG pathway htb03420
Organism: Hymenobacter tibetensis (Prokaryotes > Bacteria > Bacteroidota > Hymenobacter)
Genes are placed on KEGG's reference pathway by orthology. The organism may not use every step.
Class: Genetic Information Processing > Replication and repair

Genes
* mfd (MTX78_20490): transcription-repair coupling factor [K03723; EC 5.6.2.4]
* uvrA (MTX78_13805): excinuclease ABC subunit UvrA [K03701]
* uvrA (MTX78_21440): excinuclease ABC subunit UvrA [K03701]
* uvrA (MTX78_02650): excinuclease ABC subunit UvrA [K03701]
* uvrB (MTX78_19895): excinuclease ABC subunit UvrB [K03702]
* uvrC (MTX78_01950): excinuclease ABC subunit UvrC [K03703]
* MTX78_09675: UvrD-helicase domain-containing protein [K03657; EC 5.6.2.4]
* MTX78_23435: AAA family ATPase [K03657; EC 5.6.2.4]
* polA (MTX78_01705): DNA polymerase I [K02335; EC 2.7.7.7]
* ligA (MTX78_10455): NAD-dependent DNA ligase LigA [K01972; EC 6.5.1.2]
